Organism: Candidatus Promineifilum breve Cfx-K, genome GCF_900066015.1 (Chloroflexota); 1 of 3 orthologous groups of one pathway present.

- LplA, Lipoate-protein ligase A (COG0095; EC 6.3.1.20): CFX0092_RS04310 (WP_095042347.1, 327 aa), CFX0092_RS07590 (WP_095042952.1, 327 aa)
  L-lysyl-[lipoyl-carrier protein] + (R)-lipoate + ATP = N(6)-[(R)-lipoyl]-L-lysyl-[lipoyl-carrier protein] + AMP + diphosphate + H(+)
Not found in this genome: LipA (COG0320), LipB (COG0321)

Pathway or system: Lipoate biosynthesis.
